Pathway: Homologous recombination - Haliotis rufescens (red abalone)
KEGG pathway hrf03440
Organism: Haliotis rufescens (red abalone) (Eukaryotes > Animals > other Protostomes > Mollusks)
The steps and any description are KEGG's general ones. This genome's genes are matched to them by orthology.
Class: Genetic Information Processing > Replication and repair

## Interactions and regulation (reference wiring, genes placed by orthology)
  Key: -> activation, -| inhibition, => induced expression, =| repressed expression, --- binding, -+- dissociation, ..> indirect effect, -/- lost interaction, ... state change.
  124147693 [ATM] phosphorylates 124116660 [BRCA1]
  124116660 [BRCA1] --- 124134999 [BRIP1]; 124143118 [BARD1]; 124148327 [RBBP8]
  124116660 [BRCA1] is linked to 124152419 [BRCA2] and 124127135 [SHFM1] (relation type not given)
  124148327 [RBBP8] --- 124142320 [MRE11]
  124134999 [BRIP1] --- 124112173 [TOPBP1]
  124152419 [BRCA2] --- 124127135 [SHFM1]
  124133711 [RAD50] --- 124142320 [MRE11]; 124148327 [RBBP8]
  124133711 [RAD50] is linked to 124141495 [NBN] (relation type not given)
  124113090 [BABAM] --- 124141960 [BRE]; 124110894 [BRCC3]
  124112252 [SYCP3] -| 124152419 [BRCA2]

## Genes
  124137045: polyribonucleotide nucleotidyltransferase 1, mitochondrial-like [K00962; EC 2.7.7.8]
  124137265: cyclin-dependent kinase 1-like [K02087; EC 2.7.11.22, 2.7.11.23]
  124152891: cyclin-dependent kinase 2-like [K02206; EC 2.7.11.22]
  124124617: DNA replication licensing factor mcm5-like [K02209; EC 5.6.2.3]
  124117514: DNA replication licensing factor mcm7-like [K02210; EC 5.6.2.3]
  124138568: DNA replication licensing factor mcm4-A-like [K02212; EC 5.6.2.3]
  124116557: serine/threonine-protein kinase Chk1-like [K02216; EC 2.7.11.1]
  124146912: DNA polymerase delta catalytic subunit-like isoform X1 [K02327; EC 2.7.7.7]
  124150847: DNA polymerase delta subunit 2 [K02328]
  124135551: DNA replication licensing factor mcm2-like [K02540; EC 5.6.2.3]
  124147339: zygotic DNA replication licensing factor mcm3-like [K02541; EC 5.6.2.3]
  124114738: zygotic DNA replication licensing factor mcm6-like [K02542; EC 5.6.2.3]
  124134997: cell cycle checkpoint protein RAD1-like isoform X1 [K02830; EC 3.1.11.2]
  124117757: single-strand DNA-binding protein [K03111]
  124138194: DNA topoisomerase 3-beta-1-like isoform X1 [K03165; EC 5.6.2.1]
  124138954: DNA topoisomerase 3-alpha-like [K03165; EC 5.6.2.1]
  124139559: DNA polymerase delta subunit 3 [K03504]
  124120272: DNA polymerase delta subunit 4 [K03505]
  124149604: ATP-dependent DNA helicase RecQ-like [K03654; EC 5.6.2.4]
  124123882: DNA repair protein RAD51 homolog 1 [K04482]
  124147693: serine-protein kinase ATM-like isoform X1 [K04728; EC 2.7.11.1]
  124142375: serine/threonine-protein kinase ATR-like isoform X1 [K06640; EC 2.7.11.1]
  124147750: serine/threonine-protein kinase Chk2-like [K06641; EC 2.7.11.1]
  124147589: cell cycle checkpoint protein [K06662]
  124137822: replication factor A1 [K07466]
  124116208: DNA mismatch repair protein MLH1 [K08734]
  124136458: DNA mismatch repair protein MSH6 [K08737]
  124152419: uncharacterized protein LOC124152419 isoform X2 [K08775]
  124146461: crossover junction endonuclease MUS81 [K08991; EC 3.1.22.-]
  124127403: structure-specific endonuclease subunit SLX4 (BTB/POZ domain-containing protein 12) [K10484]
  124136283: ubiquitin-conjugating enzyme E2 N-like [K10580; EC 2.3.2.23]
  124122194: E3 ubiquitin-protein ligase HERC2-like isoform X1 [K10595; EC 2.3.2.26]
  124116660: serine-rich adhesin for platelets-like [K10605; EC 2.3.2.27]
  124140914: peptidyl-prolyl cis-trans isomerase G-like [K10667; EC 2.3.2.27]
  124140916: E3 ubiquitin-protein ligase RNF8-like [K10667; EC 2.3.2.27]
  124143118: BRCA1-associated RING domain protein 1-like [K10683]
  124116347: ubiquitin-conjugating enzyme E2 variant [K10704]
  124112173: topoisomerase (DNA) II binding protein 1 [K10728]
  124145165: ATP-dependent DNA helicase Q4-like [K10730; EC 5.6.2.4]
  124111883: replication factor A2 [K10739]
  124117116: replication factor A3 [K10740]
  124120290: DNA replication ATP-dependent helicase/nuclease DNA2-like [K10742; EC 5.6.2.3, 3.1.-.-]
  124149737: exonuclease 1 [K10746; EC 3.1.-.-]
  124140502: DNA ligase 1-like [K10747; EC 6.5.1.1, 6.5.1.6, 6.5.1.7]
  124142320: double-strand break repair protein MRE11 [K10865]
  124133711: DNA repair protein RAD50 [K10866; EC 3.6.-.-]
  124141495: nibrin [K10867]
  124152838: RAD51-like protein 1 [K10869]
  124111506: RAD51-like protein 2 [K10870]
  124145735: RAD51-like protein 3 [K10871]
  124136324: DNA repair and recombination protein RAD52 [K10873]
  124114524: DNA repair and recombination protein RAD54 and RAD54-like protein [K10875; EC 5.6.2.-]
  124144587: DNA repair and recombination protein RAD54B [K10877; EC 5.6.2.-]
  124141802: DNA-repair protein XRCC2 [K10879]
  124115396: DNA-repair protein XRCC3 [K10880]
  124127135: 26S proteasome complex subunit SEM1-like [K10881]
  124118853: fanconi anemia group M protein [K10896]
  124131035: Werner syndrome ATP-dependent helicase homolog isoform X1 [K10900; EC 5.6.2.4]
  124136884: Bloom syndrome protein homolog [K10901; EC 5.6.2.4]
  124115635: ATP-dependent DNA helicase Q5-like isoform X1 [K10902; EC 5.6.2.4]
  124114340: HUS1 checkpoint protein [K10903]
  124145888: ATR interacting protein [K10905]
  124141421: RecQ-mediated genome instability protein 1 [K10990]
  124142158: cell cycle checkpoint control protein RAD9A [K10994; EC 3.1.11.2]
  124111924: regulator of telomere elongation helicase 1-like [K11136; EC 5.6.2.3]
  124118767: histone H2A-like isoform X1 [K11251]
  124131665: uncharacterized protein LOC124131665 [K11251]
  124138483: uncharacterized protein LOC124138483 [K11251]
  124141119: core histone macro-H2A.1-like isoform X1 [K11251]
  124146256: histone H2A [K11251]
  124150425: histone H2A.V [K11251]
  124115019: sister chromatid cohesion protein PDS5 homolog B-like [K11267]
  124127092: histone 24-like [K11275]
  124127103: histone 24-like [K11275]
  124127589: histone 24-like [K11275]
  124127604: histone 24-like [K11275]
  124137096: histone H1-delta-like [K11275]
  124137179: histone 24-like [K11275]
  124137182: histone 24-like [K11275]
  124137202: histone 24-like [K11275]
  124146265: histone H1-delta-like [K11275]
  124146268: histone H1-delta-like [K11275]
  124146273: histone H1-delta-like [K11275]
  125372866: histone 24-like [K11275]
  125372867: histone 24-like [K11275]
  125372869: histone 24-like [K11275]
  125372872: histone 24-like [K11275]
  125372879: histone 24-like [K11275]
  125372889: histone 24-like [K11275]
  125372891: histone 24-like [K11275]
  125372892: histone 24-like [K11275]
  125372897: histone 24-like [K11275]
  125372898: histone 24-like [K11275]
  125372899: histone 24-like [K11275]
  125372900: histone 24-like [K11275]
  125372901: histone 24-like [K11275]
  125372902: histone 24-like [K11275]
  125372904: histone 24-like [K11275]
  125372911: histone 24-like [K11275]
  125372968: histone 24-like [K11275]
  125372978: histone 24-like [K11275]
  125372979: histone 24-like [K11275]
  125372980: histone 24-like [K11275]
  125372981: histone 24-like [K11275]
  125372982: histone 24-like [K11275]
  125372983: histone 24-like [K11275]
  125373036: histone 24-like [K11275]
  125373076: histone 24-like [K11275]
  125373084: histone 24-like [K11275]
  125373145: histone 24-like [K11275]
  125373187: histone 24-like [K11275]
  125373339: histone 24-like [K11275]
  125373392: late histone H1-like [K11275]
  125373393: histone 24-like [K11275]
  125373423: histone 24-like [K11275]
  125373424: histone 24-like [K11275]
  125373428: histone 24-like [K11275]
  125373430: histone 24-like [K11275]
  125373436: histone H1-delta-like [K11275]
  125373438: histone 24-like [K11275]
  125373439: histone 24-like [K11275]
  125373440: histone 24-like [K11275]
  125373441: histone 24-like [K11275]
  125373442: histone 24-like [K11275]
  125373443: histone 24-like [K11275]
  125373444: histone 24-like [K11275]
  125373445: histone 24-like [K11275]
  125373446: histone 24-like [K11275]
  125373447: histone 24-like [K11275]
  125373448: histone 24-like [K11275]
  125373449: histone 24-like [K11275]
  125373450: histone 24-like [K11275]
  125373451: histone 24-like [K11275]
  125373452: histone 24-like [K11275]
  125373453: histone 24-like [K11275]
  125373454: histone 24-like [K11275]
  125373455: histone 24-like [K11275]
  125373456: histone 24-like [K11275]
  125373457: histone 24-like [K11275]
  125373458: histone 24-like [K11275]
  125373461: histone 24-like [K11275]
  125373464: histone 24-like [K11275]
  125373499: histone H1-delta-like [K11275]
  125373500: histone H1-delta-like [K11275]
  125373525: histone 24-like [K11275]
  125373540: histone 24-like [K11275]
  125373541: histone 24-like [K11275]
  124110894: lys-63-specific deubiquitinase BRCC36-like [K11864; EC 3.4.19.-]
  124141960: BRISC and BRCA1-A complex member 2-like [K12173]
  124138687: structure-specific endonuclease subunit SLX1 [K15078; EC 3.6.1.-]
  124113085: ATP-dependent DNA helicase PIF1-like [K15255; EC 5.6.2.3]
  124134999: Fanconi anemia group J protein homolog [K15362; EC 5.6.2.3]
  124141979: RecQ-mediated genome instability protein 2 [K15365]
  124112252: synaptonemal complex protein 3-like [K19528]
  124148327: DNA endonuclease RBBP8 [K20773; EC 3.1.-.-]
  124113090: BRISC and BRCA1-A complex member 1-like [K20776]
  124133179: mediator of DNA damage checkpoint protein 1 [K20780]
  124131382: tumor suppressor p53-binding protein 1 [K20915]
  124139712: E3 SUMO-protein ligase NSE2 [K22756; EC 2.3.2.-]
  124142293: fidgetin-like protein 1 isoform X1 [K22766; EC 5.6.2.-]
  124118012: structural maintenance of chromosomes protein 5 [K22803]
  124142200: structural maintenance of chromosomes protein 6 [K22804]
  124135336: DNA repair-scaffolding protein [K22806]
  124149400: non-structural maintenance of chromosomes element 1 homolog isoform X1 [K22817; EC 2.3.2.27]
  124134038: non-structural maintenance of chromosomes element 3 [K22823]
  124147221: non-structural maintenance of chromosomes element 4 [K22825]
  124147722: zinc finger SWIM domain-containing protein 7 [K25770]
